Amino sugar and nucleotide sugar metabolism in unclassified Bacteroidales (metagenomic species pangenome msp_1989)
Subsystem of Gut microbiome atlas model msp_1989, a genome-scale metabolic model of unclassified Bacteroidales (metagenomic species pangenome msp_1989). It holds 14 reactions.
The model file names no subsystems; reactions are grouped by the subsystem or pathway that their identifiers have in BiGG, VMH, KEGG or MetaCyc, so a group may be only a fragment of its pathway.

- H2O + Chitobiose → 2 N-Acetyl-D-glucosamine in the cytosol. Hexosaminidase (EC 3.2.1.52), no gene assigned.
- CTP + Neu5Ac → PPi + CMP-N-acetylneuraminate in the cytosol. CTP:N-acylneuraminate cytidylyltransferase (EC 2.7.7.43), no gene assigned.
- D-Glucosamine1-phosphate ⇌ D-Glucosamine phosphate in the cytosol. D-Glucosamine 1-phosphate 1,6-phosphomutase (EC 5.4.2.10, 5.4.2.2), no gene assigned.
- H2O + D-Glucosamine phosphate ⇌ NH3 + D-fructose-6-phosphate in the cytosol. D-Glucosamine-6-phosphate ketol-isomerase(deaminating) (EC 3.5.99.6), no gene assigned.
- CTP + NeuNGc → PPi + CMP-NeuNGc in the cytosol. CTP:N-acylneuraminate cytidylyltransferase (EC 2.7.7.43), no gene assigned.
- Acetyl-CoA + D-Glucosamine1-phosphate → CoA + H+ + N-Acetyl-D-glucosamine1-phosphate in the cytosol. Acetyl-CoA:D-glucosamine-1-phosphate N-acetyltransferase (EC 2.3.1.157, 2.3.1.4), no gene assigned.
- UTP + N-Acetyl-D-glucosamine1-phosphate ⇌ PPi + UDP-N-acetylglucosamine in the cytosol. UTP:N-acetyl-alpha-D-glucosamine-1-phosphate uridylyltransferase (EC 2.7.7.23), no gene assigned.
- UDP-N-acetylglucosamine + Phosphoenolpyruvate ⇌ Phosphate + H+ + UDP-N-acetylglucosamine enolpyruvate in the cytosol. Phosphoenolpyruvate:UDP-N-acetyl-D-glucosamine (EC 2.5.1.7), no gene assigned.
- NADH + H+ + UDP-N-acetylglucosamine enolpyruvate → NAD + UDP-MurNAc in the cytosol. UDP-N-acetylmuramate:NADP+ oxidoreductase (EC 1.1.1.158), no gene assigned.
- NADPH + H+ + UDP-N-acetylglucosamine enolpyruvate → NADP + UDP-MurNAc in the cytosol. UDP-N-acetylmuramate:NADP+ oxidoreductase (EC 1.1.1.158), no gene assigned.
- H2O + 2 NAD + UDP-N-acetyl-D-galactosamine → 2 NADH + 3 H+ + UDP-N-acetyl-D-galactosaminuronic acid in the cytosol. rxn04703 (EC 1.1.1.-), no gene assigned.
- Undecaprenylphosphate + UDP-L-Ara4FN ⇌ UDP + Undecaprenyl phosphate alpha-L-Ara4FN in the cytosol. rxn07476 (EC 2.7.8.-), no gene assigned.
- H2O + MurNAc 6-phosphate → D-Lactate + N-Acetyl-D-glucosamine 6-phosphate in the cytosol. N-acetylmuramate 6-phosphate hydrolase (EC 4.2.1.126), no gene assigned.
- H2O + N-Acetyl-D-glucosamine 6-phosphate → Acetate + D-Glucosamine phosphate in the cytosol. N-Acetyl-D-glucosamine-6-phosphate amidohydrolase (EC 3.5.1.25), no gene assigned.